Organism: Castor canadensis. Proteins placed by automatic annotation (unreviewed entries).

Other members. Genes: Ivd (A0A8B7WA27)

Pathway: L-leucine degradation (amino-acid degradation) in Castor canadensis.
